Organism: Spongiactinospora gelatinilytica. Proteins placed by automatic annotation (unreviewed entries).

Other members. Genes: C1I98_25550 (A0A2W2G4Q0)

Pathway: acetoin degradation (ketone degradation) in Spongiactinospora gelatinilytica.
